FAD biosynthesis in Dyella choica

Class: Cofactor biosynthesis. Proteins placed by automatic annotation (unreviewed entries).

Sub-pathway: FAD from FMN
Step 1 of 1: FAD synthase (EC 2.7.7.2); riboflavin kinase (EC 2.7.1.26). Genes: EKH80_01155 (A0A3S0PRI0)
  FMN + ATP + H(+) = FAD + diphosphate [RHEA:17237]
  riboflavin + ATP = FMN + ADP + H(+) [RHEA:14357]
